One subsystem of AGORA2 Mobilicoccus massiliensis DSM 29065, a genome-scale metabolic model of Mobilicoccus massiliensis DSM 29065, version 2.01: 11 reactions and 8 genes.
Reactions are grouped by the subsystem they have in other AGORA2 strains.

1. ATP:2-deoxy-5-hydroxymethylcytidine-5-diphosphate phosphotransferase
   2-Deoxy-5-hydroxymethylcytidine-5-diphosphate + ATP <-> 2-Deoxy-5-hydroxymethylcytidine-5-triphosphate + ADP  (cytoplasm)
   Genes: BN1197_RS16560

2. Cytosine Deaminase, EC 3.5.4.1
   cytosine + Water + proton -> Ammonium + uracil  (cytoplasm)
   Genes: BN1197_RS08795
   Rhea 20608; KEGG R00974; MetaNetX MNXR96927

3. Pyrimidine-Nucleoside Phosphorylase (Uracil), EC 2.4.2.2, 2.4.2.3
   hydrogenphosphate + Uridine <-> alpha-D-Ribose 1-phosphate + uracil  (cytoplasm)
   Genes: BN1197_RS06980
   Rhea 24391; KEGG R01876; MetaNetX MNXR103377

4. dCTP aminohydrolase (dUMP-forming)
   dCTP + 2 Water -> dUMP + Ammonium + Diphosphate  (cytoplasm)
   Genes: BN1197_RS10335
   MetaNetX MNXR93919

5. 5-Nucleotidase (dUMP), EC 3.1.3.5, 3.1.3.89
   dUMP + Water -> Deoxyuridine + hydrogenphosphate  (cytoplasm)
   Genes: BN1197_RS04740 or BN1197_RS12110 or BN1197_RS06715
   Rhea 29358; KEGG R02102; MetaNetX MNXR102028

6. DUTP Diphosphatase, EC 3.6.1.-, 3.6.1.23, 3.6.1.9
   dUTP + Water -> dUMP + proton + Diphosphate  (cytoplasm)
   Genes: BN1197_RS13970
   Rhea 10251; KEGG R02100; MetaNetX MNXR97822

7. 5-Methylcytosine aminohydrolase, EC 3.5.4.1
   5-Methylcytosine + Water + proton -> Ammonium + Thymine  (cytoplasm)
   Genes: BN1197_RS08795
   MetaNetX MNXR83288

8. 5-Nucleotidase (UMP), EC 3.1.3.5
   Water + UMP -> hydrogenphosphate + Uridine  (cytoplasm)
   Genes: BN1197_RS04740 or BN1197_RS12110 or BN1197_RS06715
   Rhea 29362; KEGG R00963; MetaNetX MNXR102032

9. 5-Nucleotidase (dCMP), EC 3.1.3.5, 3.1.3.89
   dCMP + Water -> Deoxycytidine + hydrogenphosphate  (cytoplasm)
   Genes: BN1197_RS04740 or BN1197_RS12110 or BN1197_RS06715
   Rhea 29366; KEGG R01664; MetaNetX MNXR102033

10. 5-Nucleotidase (CMP), EC 3.1.3.5, 3.1.3.91
   CMP + Water -> Cytidine + hydrogenphosphate  (cytoplasm)
   Genes: BN1197_RS04740 or BN1197_RS06715 or BN1197_RS12110
   Rhea 29370; KEGG R00511; MetaNetX MNXR102034

11. 5-Nucleotidase (dTMP), EC 3.1.3.35, 3.1.3.5, 3.1.3.89
   dTMP + Water -> hydrogenphosphate + Thymidine  (cytoplasm)
   Genes: BN1197_RS04740 or BN1197_RS06715 or BN1197_RS12110
   Rhea 11083; KEGG R01569; MetaNetX MNXR102035

Subsystem: Pyrimidine catabolism